L-histidine biosynthesis in Anaerococcus obesiensis

Class: Amino-acid biosynthesis. Proteins placed by automatic annotation (unreviewed entries).

Sub-pathway: L-histidine from 5-phospho-alpha-D-ribose 1-diphosphate
Step 8 of 9: histidinol-phosphatase (EC 3.1.3.15). Genes: I6H46_04900 (A0A7T7USA2)
  L-histidinol phosphate + H2O = L-histidinol + phosphate [RHEA:14465]
